Path2Models BMID000000142311: Biosynthesis of vancomycin group antibiotics
Organism: Francisella noatunensis subsp. orientalis (strain Toba 04)
1 reaction and 1 gene.
The model assigns no subsystems; reactions are grouped by the KEGG pathway of their KEGG reaction, so a group may be only a fragment of its pathway. Arrows are two-way because the pipeline did not curate directions.

1. dTDPglucose 4,6-hydro-lyase, EC 4.2.1.46
   H2O + dTDP-4-dehydro-6-deoxy-alpha-D-glucose <-> dTDP-alpha-D-glucose  (intracellular)
   Genes: OOM_0788